Phylloquinone biosynthesis in Aphanothece hegewaldii CCALA 016

Class: Cofactor biosynthesis. Proteins placed by automatic annotation (unreviewed entries).

Member: o-succinylbenzoate synthase (EC 4.2.1.113). Genes: menC (C7H19_06260, A0A2T1M097)
  (1R,6R)-6-hydroxy-2-succinyl-cyclohexa-2,4-diene-1-carboxylate = 2-succinylbenzoate + H2O [RHEA:10196]
Member: 2-succinyl-5-enolpyruvyl-6-hydroxy-3-cyclohexene-1-carboxylic-acid synthase (EC 2.2.1.9). Genes: menD (C7H19_12915, A0A2T1LWP9)
  isochorismate + 2-oxoglutarate + H(+) = 5-enolpyruvoyl-6-hydroxy-2-succinyl-cyclohex-3-ene-1-carboxylate + CO2 [RHEA:25593]
Member: 1,4-dihydroxy-2-naphthoyl-CoA hydrolase (EC 3.1.2.28). Genes: C7H19_02560 (A0A2T1M2H4)
  1,4-dihydroxy-2-naphthoyl-CoA + H2O = 1,4-dihydroxy-2-naphthoate + CoA + H(+) [RHEA:26309]
Member: 1,4-dihydroxy-2-naphthoyl-CoA synthase (EC 4.1.3.36). Genes: menB (C7H19_14200, A0A2T1LW83)
  2-succinylbenzoyl-CoA + H(+) = 1,4-dihydroxy-2-naphthoyl-CoA + H2O [RHEA:26562]
Member: demethylphylloquinol methyltransferase (EC 2.1.1.329). Genes: menG (C7H19_11635, A0A2T1LXG8)
  demethylphylloquinol + S-adenosyl-L-methionine = phylloquinol + S-adenosyl-L-homocysteine + H(+) [RHEA:40551]
Member: 2-carboxy-1,4-naphthoquinone phytyltransferase (EC 2.5.1.130). Genes: menA (C7H19_21810, A0A2T1LS59)
  2-carboxy-1,4-naphthoquinone + phytyl diphosphate + H(+) = demethylphylloquinone + CO2 + diphosphate [RHEA:47740]
